1-deoxy-D-xylulose 5-phosphate biosynthesis in Streptomyces puniciscabiei

Class: Metabolic intermediate biosynthesis. Proteins placed by automatic annotation (unreviewed entries).

Sub-pathway: 1-deoxy-D-xylulose 5-phosphate from D-glyceraldehyde 3-phosphate and pyruvate
Step 1 of 1: 1-deoxy-D-xylulose-5-phosphate synthase (EC 2.2.1.7). Genes: dxs (FB563_7408, A0A542T044), dxs (FB563_0780, A0A542U9U9)
  D-glyceraldehyde 3-phosphate + pyruvate + H(+) = 1-deoxy-D-xylulose 5-phosphate + CO2 [RHEA:12605]
